D-glycero-D-manno-heptose 7-phosphate biosynthesis in Mucilaginibacter rubeus

Class: Carbohydrate biosynthesis. Proteins placed by automatic annotation (unreviewed entries).

Sub-pathway: D-glycero-alpha-D-manno-heptose 7-phosphate and D-glycero-beta-D-manno-heptose 7-phosphate from sedoheptulose 7-phosphate
Step 1 of 1: D-sedoheptulose-7-phosphate isomerase (EC 5.3.1.28). Genes: gmhA (DEO27_005325, A0A5C1HU82)
  2 D-sedoheptulose 7-phosphate = D-glycero-alpha-D-manno-heptose 7-phosphate + D-glycero-beta-D-manno-heptose 7-phosphate [RHEA:27489]
